Organism: Leptospira koniambonensis. Proteins placed by automatic annotation (unreviewed entries).

Other members. Genes: EHQ52_08470 (A0A4R9J7G3)

Pathway: nitrate reduction (assimilation) (nitrogen metabolism) in Leptospira koniambonensis.
